L-tryptophan biosynthesis in Pseudonocardia ammonioxydans

Class: Amino-acid biosynthesis. Proteins placed by automatic annotation (unreviewed entries).

Sub-pathway: L-tryptophan from chorismate
Step 1 of 5: anthranilate synthase (EC 4.1.3.27). Genes: trpE (SAMN05216207_103126, A0A1I5EJJ0)
  chorismate + L-glutamine = anthranilate + pyruvate + L-glutamate + H(+) [RHEA:21732]
Step 2 of 5: anthranilate phosphoribosyltransferase (EC 2.4.2.18). Genes: trpD (SAMN05216207_102214, A0A1I5C3U0)
  N-(5-phospho-beta-D-ribosyl)anthranilate + diphosphate = 5-phospho-alpha-D-ribose 1-diphosphate + anthranilate [RHEA:11768]
Step 3 of 5: phosphoribosylanthranilate isomerase (EC 5.3.1.24). Genes: trpF (SAMN05216207_101628, A0A1I4ZVE6)
  N-(5-phospho-beta-D-ribosyl)anthranilate = 1-(2-carboxyphenylamino)-1-deoxy-D-ribulose 5-phosphate [RHEA:21540]
Step 4 of 5: indole-3-glycerol-phosphate synthase (EC 4.1.1.48). Genes: trpC (SAMN05216207_103128, A0A1I5EK71)
  1-(2-carboxyphenylamino)-1-deoxy-D-ribulose 5-phosphate + H(+) = (1S,2R)-1-C-(indol-3-yl)glycerol 3-phosphate + CO2 + H2O [RHEA:23476]
Step 5 of 5: tryptophan synthase (EC 4.2.1.20). Genes: trpB (SAMN05216207_101711, A0A1I5A6U6), trpB (SAMN05216207_102549, A0A1I5D6J3), trpA (SAMN05216207_102550, A0A1I5D6Q6)
  (1S,2R)-1-C-(indol-3-yl)glycerol 3-phosphate + L-serine = D-glyceraldehyde 3-phosphate + L-tryptophan + H2O [RHEA:10532]
